familial hypobetalipoproteinemia 1
Mus musculus, Rat Genome Database disease ontology annotations

A hypobetalipoproteinemia that has material basis in mutation in the APOB gene on chromosome 2p24.

Identifier: DOID:0111062
Synonyms: Abetalipoproteinemia, Normotriglyceridemic, Steinbert Type; Acanthocytosis with Hypobetalipoproteinemia; Apolipoprotein B Deficiencies; Apolipoprotein B Deficiency; Apolipoprotein B Deficiency Disease; Familial Hypobetalipoproteinemia, Apolipoprotein B
Parent terms: is a hypobetalipoproteinemia
Evidence codes: ISO sequence orthology

Genes annotated directly (2):
- Mttp (microsomal triglyceride transfer protein): ISO from ClinVar PMID:10446076; ISO from ClinVar PMID:25741868
- Apob (apolipoprotein B): ISO from CTD; ISO from OMIM; ISO from ClinVar PMID:10208479; 3 more
